Regulon: VND1 targets
Species: Arabidopsis thaliana
Database: PlantRegMap
Transcription factor gene: AT2G18060

Targets with a motif in open or footprinted chromatin (303):
IAA5, ELF4, CYP81D8, AT1G75360, AT1G59950, PTAC9, STZ, AT1G50930, mtHsc70-1, AT3G03320, AT5G14690, AT1G19690, SNRK2.3, DBR1, AT3G07030, AT4G21820, AT1G49900, AT5G01070, AT1G22651, AT3G61690, PYL3, AT1G62310, DGK2, AIG2L, AT4G14020,
PAE1, bZIP16, AT2G30840, ELF5A-3, LCAT3, PP2-B10, AT3G45730, AT3G05160, AT1G65150, DEG5, AT3G60340, ALIS5, FHY1, UGT73C6, AT1G15590, AT3G10320, LBD41, AT2G34186, NAP7, AT5G52930, AT1G79910, NF-YB2, AT1G65120, TTL4, AT5G14730,
AT1G11670, AT1G32140, AT5G19480, AT4G12735, ACYB-2, AT2G40081, AT4G28330, CPK32, AT4G36530, AT5G24040, GAE2, CYCD3;3, AT4G34380, AT5G36002, SRO2, ERF1-3, MED19A, AT1G23710, AT1G06640, AT3G62370, AT1G15385, GRP2B, AT5G42290, AT2G38823, DDB2,
PLDALPHA1, AT5G40690, RLP36, AT5G22730, AT5G55860, ALDH5F1, AT5G57080, PGK, AT1G12150, FTSH12, MIOX2, bZIP68, CYCD3;2, AT5G40040, AT1G05030, AT4G09970, OVA4, BZIP49, AT3G60410, FBH3, OEP6, GOX3, MTHSC70-2, AT5G51540, AT5G51530,
RAD23A, ANAC087, ADH1, AT4G11350, NF-YA6, APO3, AT2G21830, CRF3, CYP97B3, AT3G51670, AT4G01245, ABI5, bZIP43, AT4G08730, CLE9, AT1G18900, MFP1, CKB2, RAD23C, OCT5, AT5G51840, NDA1, TAPX, AT5G61940, AT2G21195,
IPK2a, UVI4-LIKE, DPE1, AT5G64230, AT1G32470, AT3G46890, AT3G14700, MAPKKK13, AT5G64710, AT2G39270, AT4G39230, A/N-InvD, AT3G16010, AT1G75170, AT1G56540, AT4G25580, TUA5, AT2G39260, SD3, AT1G07120, AT1G77480, AT1G65110, AT4G25030, AT4G31080, AT4G19440,
AT5G57860, AT5G39240, AT1G19210, AT4G22240, PDS3, AT4G39670, AtRZ-1c, AT5G53960, ADCL, AT2G43140, AT5G47300, NAC010, AT3G01190, AT2G02370, AT2G30550, AT5G10340, AT4G31070, AT5G12470, AT4G16060, CI51, PLL5, AT5G41780, AT5G22040, AT5G55150, AT5G58160,
ABCC3, AT3G10680, AT5G12980, BIGYIN, AT4G08740, AT2G43960, AT5G05965, LGT8, BGAL17, CYP89A2, MIR861, RNR2A, AT5G02950, AT4G38552, AT3G02460, ARO4, PTAC16, AT5G02385, AT2G37030, AT1G52430, AT1G49140, AT4G00030, AT2G24370, SKIP5, AT4G20006,
AT5G59930, SOT12, AT4G39235, AT2G18193, AT2G44660, AT1G51840, AT1G01453, AT5G61950, AT2G45590, GAD5, AT1G65160, AT1G71520, NAC102, AT1G56140, AT5G61510, AT5G24080, AT1G77250, AT1G49150, AT3G27880, AT5G37350, AT4G01270, BAG2, MYC2, AT3G06780, AT5G08660,
AT1G52450, AT1G80530, DER2.1, ORA47, AT2G39620, CML43, ESP3, AT1G30680, AT3G62360, RHF1A, AT2G36885, AT4G38560, AT1G14810, AT5G12050, UBP13, AT1G24440, BIM2, ATGSTF13, AT3G25573, AT1G58220, AT1G12160, NAT7, AT3G45230, SRO5, MYB121,
LIF2, ERF1-2, AT3G53980, AT5G47290, AT3G11415, AT3G21790, EXL5, cPT4, AT1G71070, AT5G02730, AT1G62870, ZW9, AT5G37340, AT2G37320, OFP17, AT5G02220, AT1G17510, AT5G49350, AT3G26616, AT5G38700, PHB5, MC1, AT1G80865, AT3G15040, AT4G33970,
AT3G52350, ERD2, TIL, AT1G48953, AT5G54930, CYP86C3, CYP86C2, AT1G77730, AT3G26115, AT2G18190, GMI1, NF-YA9, EIF4B2, SIR, CYP710A1, TH1, AT5G25475, AT2G31410, AT5G16420, AT3G23570, AT2G25830, AT5G25840, POLD3, ABC4, AT2G21820,
SDR4, AT1G05220, APX3
